Molybdopterin biosynthesis in Planomicrobium soli

Class: Cofactor biosynthesis. Proteins placed by automatic annotation (unreviewed entries).

Member: molybdopterin molybdotransferase (EC 2.10.1.1). Genes: B0H99_106242 (A0A2P8H1Y5)
  adenylyl-molybdopterin + molybdate = Mo-molybdopterin + AMP + H(+) [RHEA:35047]
Member: GTP 3',8-cyclase (EC 4.1.99.22). Genes: moaA (B0H99_106247, A0A2P8H1Y7)
  GTP + AH2 + S-adenosyl-L-methionine = (8S)-3',8-cyclo-7,8-dihydroguanosine 5'-triphosphate + 5'-deoxyadenosine + L-methionine + A + H(+) [RHEA:49576]
Member: cyclic pyranopterin monophosphate synthase (EC 4.6.1.17). Genes: B0H99_106241 (A0A2P8H1Y3)
  (8S)-3',8-cyclo-7,8-dihydroguanosine 5'-triphosphate = cyclic pyranopterin phosphate + diphosphate [RHEA:49580]
Other members. Genes: B0H99_106240 (A0A2P8H1Z0), B0H99_106245 (A0A2P8H1Z7)
